# Butanoate metabolism - Colobus angolensis palliatus (Angola colobus)
KEGG pathway cang00650
Organism: Colobus angolensis palliatus (Angola colobus) (Eukaryotes > Animals > Mammals > Primates)
The steps and any description are KEGG's general ones. This genome's genes are matched to them by orthology.
Class: Metabolism > Carbohydrate metabolism

GABA (gamma-Aminobutyrate) shunt (module M00027, complete in this genome):
Step 1: L-Glutamate => 4-Aminobutanoate. L-Glutamate <=> 4-Aminobutanoate + CO2 (R00261, EC 4.1.1.15). Catalysed by glutamate decarboxylase: GAD2 (105527500), GAD1 (105514521).
Step 2: 4-Aminobutanoate <=> Succinate semialdehyde. 4-Aminobutanoate + 2-Oxoglutarate <=> Succinate semialdehyde + L-Glutamate (R01648, EC 2.6.1.19). Catalysed by 4-aminobutyrate aminotransferase / (S)-3-amino-2-methylpropionate transaminase: ABAT (105525699).
Step 3: Succinate semialdehyde => Succinate. Succinate semialdehyde + NAD+ + H2O <=> Succinate + NADH + H+ (R00713, EC 1.2.1.24). Catalysed by succinate-semialdehyde dehydrogenase: ALDH5A1 (105526826).

Ketone body biosynthesis, acetyl-CoA => acetoacetate/3-hydroxybutyrate/acetone (module M00088, partly present):
Step 1: Acetyl-CoA <=> Acetoacetyl-CoA. 2 Acetyl-CoA <=> CoA + Acetoacetyl-CoA (R00238, EC 2.3.1.9). Catalysed by acetyl-CoA C-acetyltransferase: ACAT2 (105506735), ACAT1 (105500976).
Step 2: Acetoacetyl-CoA + Acetyl-CoA => (S)-3-Hydroxy-3-methylglutaryl-CoA. (S)-3-Hydroxy-3-methylglutaryl-CoA + CoA <=> Acetyl-CoA + H2O + Acetoacetyl-CoA (R01978, EC 2.3.3.10). Catalysed by hydroxymethylglutaryl-CoA synthase: HMGCS2 (105505256), HMGCS1 (105520644).
Step 3: (S)-3-Hydroxy-3-methylglutaryl-CoA => Acetoacetate + Acetyl-CoA. (S)-3-Hydroxy-3-methylglutaryl-CoA <=> Acetyl-CoA + Acetoacetate (R01360, EC 4.1.3.4). Catalysed by hydroxymethylglutaryl-CoA lyase: HMGCLL1 (105524796), HMGCL (105514300).
Step 4: Acetoacetate <=> (R)-3-Hydroxybutanoate. (R)-3-Hydroxybutanoate + NAD+ <=> Acetoacetate + NADH + H+ (R01361, EC 1.1.1.30). Catalysed by 3-hydroxybutyrate dehydrogenase: BDH1 (105525520).
Step 5: From the product of step 3: Acetoacetate => Acetone. Reaction R01366. No gene is listed for this step.

Further reactions:
* Acetoacetate <=> Acetoacetyl-CoA. Succinyl-CoA + Acetoacetate <=> Succinate + Acetoacetyl-CoA (R00410, EC 2.8.3.5). Catalysed by 3-oxoacid CoA-transferase: OXCT1 (105520625), OXCT2 (105521167).
* Acetoacetate => Acetoacetyl-CoA. ATP + Acetoacetate + CoA <=> AMP + Diphosphate + Acetoacetyl-CoA (R01357, EC 6.2.1.16). Catalysed by acetoacetyl-CoA synthetase: AACS (105516284).
* Butanoyl-CoA => Crotonoyl-CoA. Butanoyl-CoA + FAD <=> FADH2 + Crotonoyl-CoA (R01175, EC 1.3.8.1). Catalysed by butyryl-CoA dehydrogenase: ACADS (105516351).
* Butanoic acid => Butanoyl-CoA. ATP + Butanoic acid + CoA <=> AMP + Diphosphate + Butanoyl-CoA (R01176, EC 6.2.1.2). Catalysed by medium-chain acyl-CoA synthetase: 105504439, ACSM3 (105504445), ACSM5 (105504497); medium-chain acyl-CoA ligase / lipoate-activating enzyme: ACSM1 (105504440).
* Crotonoyl-CoA <=> (S)-3-Hydroxybutanoyl-CoA. (S)-3-Hydroxybutanoyl-CoA <=> Crotonoyl-CoA + H2O (R03026, EC 4.2.1.17). Catalysed by enoyl-CoA hydratase: ECHS1 (105511805); enoyl-CoA hydratase / 3-hydroxyacyl-CoA dehydrogenase / 3,2-trans-enoyl-CoA isomerase: EHHADH (105514476); enoyl-CoA hydratase / long-chain 3-hydroxyacyl-CoA dehydrogenase: HADHA (105517670).
* (S)-3-Hydroxybutanoyl-CoA <=> Acetoacetyl-CoA. (S)-3-Hydroxybutanoyl-CoA + NAD+ <=> Acetoacetyl-CoA + NADH + H+ (R01975, EC 1.1.1.35). Catalysed by 3-hydroxyacyl-CoA dehydrogenase: HADH (105514396); enoyl-CoA hydratase / 3-hydroxyacyl-CoA dehydrogenase / 3,2-trans-enoyl-CoA isomerase: EHHADH.
* 2-Oxoglutarate => 2-Hydroxyglutarate. 2-Hydroxyglutarate + FAD <=> 2-Oxoglutarate + FADH2 (R03534, EC 1.1.99.2). Catalysed by 2-hydroxyglutarate dehydrogenase: L2HGDH (105522388).

Compounds on the reference map, across all species:
Pyruvate; Acetyl-CoA; L-Glutamate; 2-Oxoglutarate; Succinate; Succinyl-CoA; Fumarate; Methanol; Butanoyl-CoA; Acetoacetate; Acetone; Succinate semialdehyde; Butanoic acid; Acetoacetyl-CoA; 4-Aminobutanoate; (S)-3-Hydroxy-3-methylglutaryl-CoA; (R)-Malate; Diacetyl; (R)-Acetoin; Crotonoyl-CoA; 4-Hydroxybutanoic acid; (R)-3-Hydroxybutanoate; (S)-3-Hydroxybutanoyl-CoA; Maleic acid; Butanal; (S)-Acetoin; Propan-2-ol; Vinylacetyl-CoA; Glutaconyl-1-CoA; Butanoylphosphate; 2-Hydroxyglutarate; (R,R)-Butane-2,3-diol; (S,S)-Butane-2,3-diol; 2-Hydroxyglutaryl-CoA; (R)-3-Hydroxybutanoyl-CoA; (R)-3-((R)-3-Hydroxybutanoyloxy)butanoate; (S)-2-Acetolactate; 1-Butanol; Poly-beta-hydroxybutyrate; 3-Butynoate; 3-Butyn-1-al; 3-Butyn-1-ol; 4-Hydroxybutyryl-CoA; Methyl acetate; meso-2,3-Butanediol; Propane; Butane

Modules complete in this genome:
* GABA (gamma-Aminobutyrate) shunt (M00027)

Related pathways:
* Glycolysis / Gluconeogenesis; Citrate cycle (TCA cycle); Alanine, aspartate and glutamate metabolism; Arginine and proline metabolism; Pyruvate metabolism; Vitamin B6 metabolism
